Selenocysteinyl-tRNA(Sec) biosynthesis in Carnobacterium alterfunditum

Class: Aminoacyl-tRNA biosynthesis. Proteins placed by automatic annotation (unreviewed entries).

Sub-pathway: L-seryl-tRNA(Sec) from L-serine and tRNA(Sec)
Step 1 of 1: serine--tRNA ligase (EC 6.1.1.11). Genes: serS (SAMN05878443_0433, A0A1N6F6I1)
  tRNA(Ser) + L-serine + ATP = L-seryl-tRNA(Ser) + AMP + diphosphate + H(+) [RHEA:12292]
  tRNA(Sec) + L-serine + ATP = L-seryl-tRNA(Sec) + AMP + diphosphate + H(+) [RHEA:42580]
